Organism: Apostasia shenzhenica. Proteins placed by automatic annotation (unreviewed entries).

Member: deoxyhypusine monooxygenase (EC 1.14.99.29). Genes: AXF42_Ash015911 (A0A2I0AWC3)
  [eIF5A protein]-deoxyhypusine + AH2 + O2 = [eIF5A protein]-hypusine + A + H2O [RHEA:14101]

Pathway: eIF5A hypusination (protein modification) in Apostasia shenzhenica.
